molybdopterin biosynthesis in Scytosiphon promiscuus
Subsystem of 16bestgem Scytosiphon promiscuus MALE, a genome-scale metabolic model of Scytosiphon promiscuus. It holds 6 reactions and 13 genes.

1. GTP 8,9-lyase (cyclic pyranopterin monophosphate-forming)
   S-adenosyl-L-methionine + GTP + a reduced two electron carrier → (8S)-3',8-cyclo-7,8-dihydroguanosine 5'-triphosphate + L-methionine + 5'-deoxyadenosine + an oxidized electron carrier + H+  (cytosol)
   Genes: (S_promiscuus_M_contig13_2374_1) or (S_promiscuus_M_contig32_10338_1)

2. RXN-17809
   (8S)-3',8-cyclo-7,8-dihydroguanosine 5'-triphosphate → cyclic pyranopterin phosphate + diphosphate  (cytosol)
   Genes: (S_promiscuus_M_contig13_2374_1) or (S_promiscuus_M_contig32_10338_1)

3. MPT synthase
   cyclic pyranopterin phosphate + 2 a thiocarboxylated + H2O → molybdopterin + 2 a small subunit of molybdopterin synthase + 4 H+  (cytosol)
   Genes: (S_promiscuus_M_contig10_992_1) or (S_promiscuus_M_contig8_18097_1)

4. ATP:molybdopterin-synthase adenylyltransferase
   a small subunit of molybdopterin synthase + ATP + H+ → a carboxy-adenylated + diphosphate  (cytosol)
   Genes: (S_promiscuus_M_contig15_3186_1) or (S_promiscuus_M_contig37_11428_1) or (S_promiscuus_M_contig37_11428_1 and S_promiscuus_M_contig15_3186_1)

5. Cnx5 (gene name)
   a carboxy-adenylated + a [molybdopterin synthase sulfurtransferase]-S-sulfanyl-L-cysteine + a reduced two electron carrier → a thiocarboxylated + a [molybdopterin synthase sulfurtransferase]-L-cysteine + AMP + an oxidized electron carrier + H+  (cytosol)
   Genes: (S_promiscuus_M_contig15_3186_1) or (S_promiscuus_M_contig37_11428_1) or (S_promiscuus_M_contig37_11428_1 and S_promiscuus_M_contig15_3186_1)

6. IscS
   L-cysteine + a [molybdopterin synthase sulfurtransferase]-L-cysteine → L-alanine + a [molybdopterin synthase sulfurtransferase]-S-sulfanyl-L-cysteine  (cytosol)
   Genes: (S_promiscuus_M_contig19_4581_1) or (S_promiscuus_M_contig37_11386_1) or (S_promiscuus_M_contig19_4346_1) or (S_promiscuus_M_contig23_6924_1 and S_promiscuus_M_contig27_7855_1) or (S_promiscuus_M_contig29_8541_1) or (S_promiscuus_M_contig3_9485_1) or (S_promiscuus_M_contig23_6924_1 and S_promiscuus_M_contig27_7855_1 and S_promiscuus_M_contig29_8541_1)

Genes: S_promiscuus_M_contig15_3186_1, S_promiscuus_M_contig37_11428_1, S_promiscuus_M_contig13_2374_1, S_promiscuus_M_contig32_10338_1, S_promiscuus_M_contig19_4581_1, S_promiscuus_M_contig37_11386_1, S_promiscuus_M_contig19_4346_1, S_promiscuus_M_contig23_6924_1, S_promiscuus_M_contig27_7855_1, S_promiscuus_M_contig29_8541_1, S_promiscuus_M_contig3_9485_1, S_promiscuus_M_contig10_992_1, S_promiscuus_M_contig8_18097_1